Protein neddylation in Drechmeria coniospora

Class: Protein modification. Proteins placed by automatic annotation (unreviewed entries).

Other members. Genes: DCS_06530 (A0A151GBT9), DCS_03865 (A0A151GIF4)
